Pathway: Degradation of flavonoids - Flavobacterium panici
KEGG pathway fpb00946
Organism: Flavobacterium panici (Prokaryotes > Bacteria > Bacteroidota > Flavobacterium)
Derived from the reference map by orthology, which does not show that the pathway is active here.
Class: Metabolism > Biosynthesis of other secondary metabolites

Reactions:
Daidzin => Daidzein. Daidzin + H2O <=> Daidzein + beta-D-Glucose (R13051, EC 3.2.1.21). Catalysed by beta-glucosidase: NLJ00_14525, NLJ00_14570, bglX (NLJ00_15330), NLJ00_15980, NLJ00_17070, NLJ00_21495, bglX (NLJ00_21515), bglX (NLJ00_24460), NLJ00_04235, NLJ00_08280, NLJ00_11090; beta-glucosidase: NLJ00_23895.
Genistin => Genistein. Genistin + H2O <=> Genistein + beta-D-Glucose (R13052, EC 3.2.1.21). Catalysed by beta-glucosidase: NLJ00_14525, NLJ00_14570, bglX, NLJ00_15980, NLJ00_17070, NLJ00_21495, NLJ00_04235, NLJ00_08280, NLJ00_11090; beta-glucosidase: NLJ00_23895.
Rutin => Isoquercitrin. Rutin + H2O <=> Isoquercitrin + beta-L-Rhamnose (R13063, EC 3.2.1.40). Catalysed by alpha-L-rhamnosidase: NLJ00_17060, NLJ00_20210, NLJ00_20230.
Isoquercitrin => Quercetin. Isoquercitrin + H2O <=> Quercetin + beta-D-Glucose (R13065, EC 3.2.1.21). Catalysed by beta-glucosidase: NLJ00_14525, NLJ00_14570, bglX, NLJ00_15980, NLJ00_17070, NLJ00_21495, NLJ00_04235, NLJ00_08280, NLJ00_11090; beta-glucosidase: NLJ00_23895.
Naringin => Naringenin 7-O-beta-D-glucoside. Naringin + H2O <=> Naringenin 7-O-beta-D-glucoside + beta-L-Rhamnose (R13064, EC 3.2.1.40). Catalysed by alpha-L-rhamnosidase: NLJ00_17060, NLJ00_20210, NLJ00_20230.
Naringenin 7-O-beta-D-glucoside => Naringenin. Naringenin 7-O-beta-D-glucoside + H2O <=> Naringenin + beta-D-Glucose (R13081, EC 3.2.1.21). Catalysed by beta-glucosidase: NLJ00_14525, NLJ00_14570, bglX, NLJ00_15980, NLJ00_17070, NLJ00_21495, NLJ00_04235, NLJ00_08280, NLJ00_11090; beta-glucosidase: NLJ00_23895.
